L-leucine biosynthesis in Solilutibacter pythonis

Class: Amino-acid biosynthesis. Proteins placed by automatic annotation (unreviewed entries).

Sub-pathway: L-leucine from 3-methyl-2-oxobutanoate
Step 1 of 4: 2-isopropylmalate synthase (EC 2.3.3.13). Genes: leuA (EBB59_06075, A0A3M2HTP4)
  3-methyl-2-oxobutanoate + acetyl-CoA + H2O = (2S)-2-isopropylmalate + CoA + H(+) [RHEA:21524]
Step 2 of 4: 3-isopropylmalate dehydratase (EC 4.2.1.33). Genes: leuD (EBB59_06085, A0A3M2HVR6), leuC (EBB59_06080, A0A3M2I3Q6)
  (2R,3S)-3-isopropylmalate = (2S)-2-isopropylmalate [RHEA:32287]
Step 3 of 4: 3-isopropylmalate dehydrogenase (EC 1.1.1.85). Genes: leuB (EBB59_06090, A0A3M2I0F0)
  (2R,3S)-3-isopropylmalate + NAD(+) = 4-methyl-2-oxopentanoate + CO2 + NADH [RHEA:32271]
Step 4 of 4: branched-chain-amino-acid transaminase (EC 2.6.1.42). Genes: ilvE (EBB59_08860, A0A3M2HMY5)
  L-isoleucine + 2-oxoglutarate = (S)-3-methyl-2-oxopentanoate + L-glutamate [RHEA:24801]
  L-valine + 2-oxoglutarate = 3-methyl-2-oxobutanoate + L-glutamate [RHEA:24813]
  L-leucine + 2-oxoglutarate = 4-methyl-2-oxopentanoate + L-glutamate [RHEA:18321]
